# Protein processing in endoplasmic reticulum - Centruroides sculpturatus (bark scorpion)
KEGG pathway cscu04141
Organism: Centruroides sculpturatus (bark scorpion) (Eukaryotes > Animals > other Arthropods > Chelicerates)
Projected from a reference pathway through KEGG orthologs, so not all of it need apply to this organism.
Class: Genetic Information Processing > Folding, sorting and degradation

[Genes]
- Sec61alpha (111631285): protein transport protein Sec61 subunit alpha [K10956]
- Sec61beta (111624302): protein transport protein Sec61 subunit beta-like [K09481]
- 111614883: translocation protein SEC62-like [K12275]
- 111614884: translocation protein SEC62-like isoform X1 [K12275]
- Sec63 (111638771): translocation protein SEC63 homolog [K09540]
- 111616782: dolichyl-diphosphooligosaccharide--protein glycosyltransferase subunit 1-like [K12666]
- 111633285: dolichyl-diphosphooligosaccharide--protein glycosyltransferase subunit 1-like [K12666]
- OstDelta (111635243): dolichyl-diphosphooligosaccharide--protein glycosyltransferase subunit 2-like isoform X1 [K12667]
- Dad1 (111632540): dolichyl-diphosphooligosaccharide--protein glycosyltransferase subunit DAD1-like [K12668]
- Ost48 (111626064): dolichyl-diphosphooligosaccharide--protein glycosyltransferase 48 kDa subunit-like [K12670]
- Stt3B (111622163): dolichyl-diphosphooligosaccharide--protein glycosyltransferase subunit STT3B-like [K07151; EC 2.4.99.18]
- Stt3A (111623543): dolichyl-diphosphooligosaccharide--protein glycosyltransferase subunit STT3A-like [K07151; EC 2.4.99.18]
- Ostgamma (111627941): tumor suppressor candidate 3-like [K19478]
- 111626785: oligosaccharyltransferase complex subunit ostc-A-like [K26501]
- kud (111627688): transmembrane protein 258-like [K26502]
- 111627500: protein KRTCAP2 homolog isoform X1 [K28202]
- GCS1 (111619659): mannosyl-oligosaccharide glucosidase-like [K01228; EC 3.2.1.106]
- 111627406: putative leucine-rich repeat-containing protein DDB_G0290503 isoform X1 [K14000]
- 111640967: ribosome-binding protein 1-like isoform X1 [K14000]
- Sil1 (111621043): nucleotide exchange factor SIL1-like [K14001]
- Grp170 (111632565): hypoxia up-regulated protein 1-like [K09486]
- 111638121: 78 kDa glucose-regulated protein-like [K09490; EC 5.6.1.10]
- 111638131: 78 kDa glucose-regulated protein-like [K09490; EC 5.6.1.10]
- Hsc70-3 (111639977): 78 kDa glucose-regulated protein-like [K09490; EC 5.6.1.10]
- shv (111614819): dnaJ homolog shv-like [K09517]
- 111641353: dnaJ homolog subfamily [K09521]
